One subsystem of AGORA2 Lactobacillus casei ERR2221325, a genome-scale metabolic model of Lactobacillus casei ERR2221325, version 2.01: 22 reactions and 37 genes.
Reactions are grouped by the subsystem they have in other AGORA2 strains.

reaction | equation | compartment | EC | gene rule | PMID
Deoxyribokinase | ATP + 2-deoxy-D-ribose → 2-deoxy-D-ribose 5-phosphate(2-) + ADP + H+ | cytoplasm | 2.7.1.15 | ERR2221325.contigs.RAST.CDS.1556 | -
2-Deoxy-D-ribose-5-phosphate acetaldehyde-lyase | 2-deoxy-D-ribose 5-phosphate(2-) ⇌ Acetaldehyde + Glyceraldehyde 3-phosphate | cytoplasm | 4.1.2.4 | ERR2221325.contigs.RAST.CDS.1501 or ERR2221325.contigs.RAST.CDS.98 or ERR2221325.contigs.RAST.CDS.2402 | -
2-dehydro-3-deoxy-D-gluconate-6-phosphate | 2-Dehydro-3-deoxy-D-gluconate 6-phosphate ⇌ Glyceraldehyde 3-phosphate + Pyruvate | cytoplasm | 4.1.2.14 | (ERR2221325.contigs.RAST.CDS.89 or ERR2221325.contigs.RAST.CDS.700 or ERR2221325.contigs.RAST.CDS.2356 or ERR2221325.contigs.RAST.CDS.701) and (ERR2221325.contigs.RAST.CDS.700 or ERR2221325.contigs.RAST.CDS.2356 or ERR2221325.contigs.RAST.CDS.701 or ERR2221325.contigs.RAST.CDS.610) | -
Transaldolase | Glyceraldehyde 3-phosphate + Sedoheptulose 7-phosphate ⇌ D-Erythrose 4-phosphate + D-Fructose 6-phosphate | cytoplasm | 2.2.1.2 | ERR2221325.contigs.RAST.CDS.600 | -
Sedoheptulose 1,7-bisphosphate D-glyceraldehyde-3-phosphate-lyase | Sedoheptulose 1,7-bisphosphate ⇌ Dihydroxyacetone phosphate + D-Erythrose 4-phosphate | cytoplasm | 4.1.2.13 | ERR2221325.contigs.RAST.CDS.1192 or ERR2221325.contigs.RAST.CDS.1122 or ERR2221325.contigs.RAST.CDS.1578 or ERR2221325.contigs.RAST.CDS.253 or ERR2221325.contigs.RAST.CDS.2593 or ERR2221325.contigs.RAST.CDS.1893 | -
2-Deoxy-D-Ribose 1-Phosphate 1, 5-Phosphomutase Ec:5.4.2.7 | 2-Deoxy-D-ribose 1-phosphate ⇌ 2-deoxy-D-ribose 5-phosphate(2-) | cytoplasm | 5.4.2.7 | ERR2221325.contigs.RAST.CDS.1075 or ERR2221325.contigs.RAST.CDS.1502 | -
beta-D-Glucose-6-phosphateNADP+ 1-oxoreductase | beta-D-glucose 6-phosphate + NADP+ ⇌ 6-phospho-D-glucono-1,5-lactone + H+ + NADPH | cytoplasm | 1.1.1.49 | ERR2221325.contigs.RAST.CDS.2275 | -
6-Phosphogluconolactonase | 6-phospho-D-glucono-1,5-lactone + H2O → 6-Phospho-D-gluconate + H+ | cytoplasm | 3.1.1.31 | ERR2221325.contigs.RAST.CDS.428 or ERR2221325.contigs.RAST.CDS.620 | -
Phosphogluconate Dehydrogenase | 6-Phospho-D-gluconate + NADP+ → CO2 + NADPH + D-ribulose 5-phosphate(2-) | cytoplasm | 1.1.1.351, 1.1.1.44 | ERR2221325.contigs.RAST.CDS.3188 or ERR2221325.contigs.RAST.CDS.1896 | -
Ribulose 5-Phosphate 3-Epimerase | D-ribulose 5-phosphate(2-) ⇌ D-xylulose 5-phosphate(2-) | cytoplasm | 5.1.3.1 | ERR2221325.contigs.RAST.CDS.3128 or ERR2221325.contigs.RAST.CDS.581 | -
D-Xylulose 5-phosphate D-glyceraldehyde-3-phosphate-lyase | phosphate + D-xylulose 5-phosphate(2-) → Acetyl phosphate + Glyceraldehyde 3-phosphate + H2O | cytoplasm | 4.1.2.22 | ERR2221325.contigs.RAST.CDS.1835 or ERR2221325.contigs.RAST.CDS.574 | -
Ribose-5-Phosphate Isomerase | alpha-D-Ribose 5-phosphate ⇌ D-ribulose 5-phosphate(2-) | cytoplasm | 5.3.1.6 | ERR2221325.contigs.RAST.CDS.698 or ERR2221325.contigs.RAST.CDS.1043 or ERR2221325.contigs.RAST.CDS.584 | -
phosphogluconate dehydrogenase, NAD-dependent | 6-Phospho-D-gluconate + NAD+ → CO2 + NADH + D-ribulose 5-phosphate(2-) | cytoplasm | - | ERR2221325.contigs.RAST.CDS.1896 or ERR2221325.contigs.RAST.CDS.3188 | -
glucose 6-phosphate dehydrogenase | D-Glucose 6-phosphate + NADP+ → 6-phospho-D-glucono-1,5-lactone + H+ + NADPH | cytoplasm | - | ERR2221325.contigs.RAST.CDS.2275 | -
gluconokinase | ATP + D-gluconate → 6-Phospho-D-gluconate + ADP + H+ | cytoplasm | 2.7.1.12 | ERR2221325.contigs.RAST.CDS.1897 | -
beta-D-Glucose:NAD+ 1-oxoreductase | beta D-glucose + NAD+ ⇌ Gluconolactone + H+ + NADH | cytoplasm | 1.1.1.47 | ERR2221325.contigs.RAST.CDS.1434 | -
beta-D-Glucose:NADP+ 1-oxoreductase | beta D-glucose + NADP+ ⇌ Gluconolactone + H+ + NADPH | cytoplasm | 1.1.1.47 | ERR2221325.contigs.RAST.CDS.1434 | -
ATPSedoheptulose 7-phosphate 1-phosphotransferase | ATP + Sedoheptulose 7-phosphate → ADP + H+ + Sedoheptulose 1,7-bisphosphate | cytoplasm | 2.7.1.11 | ERR2221325.contigs.RAST.CDS.2867 | -
Phosphopentomutase | alpha-D-Ribose 1-phosphate ⇌ alpha-D-Ribose 5-phosphate | cytoplasm | 5.4.2.-, 5.4.2.2, 5.4.2.7 | ERR2221325.contigs.RAST.CDS.1075 or ERR2221325.contigs.RAST.CDS.1502 | -
Phosphoribosylpyrophosphate Synthetase | ATP + alpha-D-Ribose 5-phosphate ⇌ AMP + H+ + 5-Phospho-alpha-D-ribose 1-diphosphate | cytoplasm | 2.7.6.1 | ERR2221325.contigs.RAST.CDS.1974 or ERR2221325.contigs.RAST.CDS.2443 | -
Ribokinase | ATP + D-ribose → ADP + H+ + alpha-D-Ribose 5-phosphate | cytoplasm | 2.7.1.15 | ERR2221325.contigs.RAST.CDS.1556 | -
Xylulokinase | ATP + D-xylulose → ADP + H+ + D-xylulose 5-phosphate(2-) | cytoplasm | 2.7.1.17 | ERR2221325.contigs.RAST.CDS.259 or ERR2221325.contigs.RAST.CDS.564 | -

Subsystem: Pentose phosphate pathway